L-homocysteine biosynthesis in Epilithonimonas bovis DSM 19482

Class: Amino-acid biosynthesis. Proteins placed by automatic annotation (unreviewed entries).

Sub-pathway: L-homocysteine from S-adenosyl-L-homocysteine
Step 1 of 1: adenosylhomocysteinase (EC 3.13.2.1). Genes: ahcY (SAMN05660493_02043, A0A1U7PXA5)
  S-adenosyl-L-homocysteine + H2O = L-homocysteine + adenosine [RHEA:21708]
